# Lysine degradation - Sphingobacterium siyangense
KEGG pathway ssiy00310
Organism: Sphingobacterium siyangense (Prokaryotes > Bacteria > Bacteroidota > Sphingobacterium)
Derived from the reference map by orthology, which does not show that the pathway is active here.
Class: Metabolism > Amino acid metabolism

Reactions:
- 5-Oxopentanoate <=> Glutarate. 5-Oxopentanoate + NAD+ + H2O <=> Glutarate + NADH + H+ (R02401, EC 1.2.1.20). Catalysed by succinate-semialdehyde dehydrogenase / glutarate-semialdehyde dehydrogenase: JVX97_06710.
- Glutaryl-CoA => Crotonoyl-CoA. Glutaryl-CoA + Electron-transferring flavoprotein <=> Crotonoyl-CoA + Reduced electron-transferring flavoprotein + CO2 (R02488, EC 1.3.8.6). Catalysed by glutaryl-CoA dehydrogenase: JVX97_00005, JVX97_06925.
- Crotonoyl-CoA => (S)-3-Hydroxybutanoyl-CoA. (S)-3-Hydroxybutanoyl-CoA <=> Crotonoyl-CoA + H2O (R03026, EC 4.2.1.17). Catalysed by 3-hydroxyacyl-CoA dehydrogenase / enoyl-CoA hydratase / 3-hydroxybutyryl-CoA epimerase: JVX97_13305.
- (S)-3-Hydroxybutanoyl-CoA <=> Acetoacetyl-CoA. (S)-3-Hydroxybutanoyl-CoA + NAD+ <=> Acetoacetyl-CoA + NADH + H+ (R01975, EC 1.1.1.35). Catalysed by 3-hydroxyacyl-CoA dehydrogenase: JVX97_08820; 3-hydroxyacyl-CoA dehydrogenase / enoyl-CoA hydratase / 3-hydroxybutyryl-CoA epimerase: JVX97_13305.
- Acetoacetyl-CoA => Acetyl-CoA. 2 Acetyl-CoA <=> CoA + Acetoacetyl-CoA (R00238, EC 2.3.1.9). Catalysed by acetyl-CoA C-acetyltransferase: JVX97_13315.
- L-2-Aminoadipate 6-semialdehyde <=> L-2-Aminoadipate (R13037). Catalysed by L-aminoadipate-semialdehyde dehydrogenase: JVX97_00010.
- [Dihydrolipoyllysine-residue succinyltransferase] S-glutaryldihydrolipoyllysine => Glutaryl-CoA. Glutaryl-CoA + Enzyme N6-(dihydrolipoyl)lysine <=> CoA + [Dihydrolipoyllysine-residue succinyltransferase] S-glutaryldihydrolipoyllysine (R02571, EC 2.3.1.61). Catalysed by 2-oxoglutarate dehydrogenase E2 component (dihydrolipoamide succinyltransferase): JVX97_26570, odhB (JVX97_07130).
- Enzyme N6-(dihydrolipoyl)lysine => Enzyme N6-(lipoyl)lysine. Enzyme N6-(dihydrolipoyl)lysine + NAD+ <=> Enzyme N6-(lipoyl)lysine + NADH + H+ (R07618, EC 1.8.1.4). Catalysed by dihydrolipoyl dehydrogenase: lpdA (JVX97_27675), lpdA (JVX97_27690), lpdA (JVX97_08915).
- 4-Trimethylammoniobutanal => 4-Trimethylammoniobutanoate. 4-Trimethylammoniobutanal + NAD+ + H2O <=> 4-Trimethylammoniobutanoate + NADH + H+ (R03283, EC 1.2.1.3). Catalysed by aldehyde dehydrogenase (NAD+): JVX97_26895, JVX97_14765.
